Propanoate metabolism in Lachnospiraceae nov ERR2230114
Subsystem of AGORA2 Lachnospiraceae nov ERR2230114, a genome-scale metabolic model of Lachnospiraceae nov ERR2230114, version 2.01. It holds 4 reactions and 8 genes.
Reactions are grouped by the subsystem they have in other AGORA2 strains.

1. Acetoacetyl Coenzyme A:Acetate Coa-Transferase, EC 6.2.1.16
   Acetoacetate + ATP + CoA → Acetoacetyl-CoA + AMP + Diphosphate  (cytoplasm)
   Genes: (ERR2230114.contigs.RAST.CDS.2143 or ERR2230114.contigs.RAST.CDS.1862) and unknown gene

2. 2-Oxobutanoate formate lyase, EC 2.3.1.54
   2-Oxobutanoate + CoA → Formate + Propanoyl-CoA  (cytoplasm)
   Genes: ERR2230114.contigs.RAST.CDS.1889 or ERR2230114.contigs.RAST.CDS.352 or ERR2230114.contigs.RAST.CDS.2166 or ERR2230114.contigs.RAST.CDS.2168

3. Phosphate acetyltransferase, EC 2.3.1.8
   phosphate + Propanoyl-CoA → CoA + Propanoyl phosphate  (cytoplasm)
   Genes: ERR2230114.contigs.RAST.CDS.1729

4. Propionate kinase, EC 2.7.2.1
   ADP + Propanoyl phosphate ⇌ ATP + Propionate  (cytoplasm)
   Genes: ERR2230114.contigs.RAST.CDS.1728

Genes: ERR2230114.contigs.RAST.CDS.2143, ERR2230114.contigs.RAST.CDS.1862, ERR2230114.contigs.RAST.CDS.1889, ERR2230114.contigs.RAST.CDS.352, ERR2230114.contigs.RAST.CDS.2166, ERR2230114.contigs.RAST.CDS.2168, ERR2230114.contigs.RAST.CDS.1728, ERR2230114.contigs.RAST.CDS.1729